Organism: Agarivorans gilvus WH0801, genome GCF_001420915.1 (Gammaproteobacteria); 11 of 14 orthologous groups of one pathway present.

- GlnS, Glutamyl-tRNA synthetase (COG0008; EC 6.1.1.17): AR383_RS03535 (WP_055731880.1, 554 aa), AR383_RS16490 (WP_055734116.1, 290 aa), AR383_RS19930 (WP_055734711.1, 495 aa)
  tRNA(Glu) + L-glutamate + ATP = L-glutamyl-tRNA(Glu) + AMP + diphosphate
- HemA, Glutamyl-tRNA reductase (COG0373; EC 1.2.1.70): AR383_RS05700 (WP_055732276.1, 416 aa)
  (S)-4-amino-5-oxopentanoate + tRNA(Glu) + NADP(+) = L-glutamyl-tRNA(Glu) + NADPH + H(+)
- HemL, Glutamate-1-semialdehyde aminotransferase (COG0001; EC 5.4.3.8): AR383_RS16530 (WP_055734122.1, 427 aa)
  (S)-4-amino-5-oxopentanoate = 5-aminolevulinate
- HemB, Delta-aminolevulinic acid dehydratase (porphobilinogen synthase) (COG0113; EC 4.2.1.24): AR383_RS13665 (WP_257720925.1, 333 aa)
  2 5-aminolevulinate = porphobilinogen + 2 H2O + H(+)
- HemC, Porphobilinogen deaminase (COG0181; EC 2.5.1.61): AR383_RS13745 (WP_083481609.1, 310 aa)
  4 porphobilinogen + H2O = hydroxymethylbilane + 4 NH4(+)
- HemD, Uroporphyrinogen-III synthase (COG1587; EC 4.2.1.75): AR383_RS13740 (WP_055733649.1, 256 aa)
  hydroxymethylbilane = uroporphyrinogen III + H2O
- HemE, Uroporphyrinogen-III decarboxylase (COG0407; EC 4.1.1.37): AR383_RS15320 (WP_055733917.1, 354 aa)
  uroporphyrinogen III + 4 H(+) = coproporphyrinogen III + 4 CO2
- HemF, Coproporphyrinogen III oxidase, oxygen-dependent (COG0408; EC 1.3.3.3): AR383_RS13880 (WP_055733673.1, 311 aa)
  coproporphyrinogen III + O2 + 2 H(+) = protoporphyrinogen IX + 2 CO2 + 2 H2O
- HemN, Coproporphyrinogen III oxidase, SAM-dependent (COG0635; EC 1.3.98.3): AR383_RS05605 (WP_055734960.1, 448 aa), AR383_RS13855 (WP_055733668.1, 457 aa), AR383_RS17920 (WP_055734368.1, 384 aa)
  coproporphyrinogen III + 2 S-adenosyl-L-methionine = protoporphyrinogen IX + 2 5'-deoxyadenosine + 2 L-methionine + 2 CO2
- FldA, Protoporphyrinogen IX dehydrogenase (menaquionone) (COG0716; EC 1.3.5.3): AR383_RS01930 (WP_055731609.1, 179 aa), AR383_RS02680 (WP_055731734.1, 175 aa), AR383_RS11095 (WP_055733199.1, 178 aa), AR383_RS18005 (WP_055734384.1, 172 aa)
  protoporphyrinogen IX + 3 a quinone = protoporphyrin IX + 3 a quinol
- HemH, Protoheme ferro-lyase (ferrochelatase) (COG0276; EC 4.99.1.1): AR383_RS03395 (WP_055731852.1, 328 aa)
Not found in this genome: HemY (COG1232), HemJ (COG1981), CysG2 (COG1648)

Pathway or system: Heme biosynthesis.
